# Ribosome - Burkholderia mallei NCTC 10247
KEGG pathway bmaz03010
Organism: Burkholderia mallei NCTC 10247 (Prokaryotes > Bacteria > Betaproteobacteria > Burkholderia)
The steps and any description are KEGG's general ones. This genome's genes are matched to them by orthology.
Class: Genetic Information Processing > Translation

Genes:
* rpsA (BM44_2790): ribosomal protein S1 [K02945]
* rpsB (BM44_1798): ribosomal protein S2 [K02967]
* rpsC (BM44_3035): ribosomal protein S3 [K02982]
* rpsD (BM44_3016): ribosomal protein S4 [K02986]
* rpsE (BM44_3024): ribosomal protein S5 [K02988]
* rpsF (BM44_1936): ribosomal protein S6 [K02990]
* rpsG (BM44_3045): ribosomal protein S7 [K02992]
* BM44_3027: ribosomal S8 family protein [K02994]
* BM44_783: ribosomal S9/S16 family protein [K02996]
* rpsJ (BM44_3042): ribosomal protein S10 [K02946]
* rpsK (BM44_3017): 30S ribosomal protein S11 [K02948]
* rpsL (BM44_3046): ribosomal protein S12 [K02950]
* rpsM (BM44_3018): 30S ribosomal protein S13 [K02952]
* BM44_3028: ribosomal S14p/S29e family protein [K02954]
* rpsO (BM44_2604): ribosomal protein S15 [K02956]
* rpsP (BM44_2764): ribosomal protein S16 [K02959]
* rpsQ (BM44_3032): 30S ribosomal protein S17 [K02961]
* rpsR (BM44_1938): ribosomal protein S18 [K02963]
* rpsS (BM44_3037): ribosomal protein S19 [K02965]
* rpsT (BM44_2852): ribosomal protein S20 [K02968]
* rpsU (BM44_257): ribosomal protein S21 [K02970]
* rpsU (BM44_3363): ribosomal protein S21 [K02970]
* rplA (BM44_3053): ribosomal protein L1 [K02863]
* rplB (BM44_3038): ribosomal protein L2 [K02886]
* rplC (BM44_3041): 50S ribosomal protein L3 [K02906]
* rplD (BM44_3040): 50S ribosomal protein L4 [K02926]
* BM44_3029: ribosomal L5 family protein [K02931]
* rplF (BM44_3026): ribosomal protein L6 [K02933]
* rplL (BM44_3051): ribosomal protein L7/L12 [K02935]
* rplI (BM44_1939): ribosomal protein L9 [K02939]
* BM44_3052: ribosomal L10 family protein [K02864]
* rplK (BM44_3054): ribosomal protein L11 [K02867]
* rplM (BM44_784): ribosomal protein L13 [K02871]
* rplN (BM44_3031): ribosomal protein L14 [K02874]
* rplO (BM44_3022): ribosomal protein L15 [K02876]
* rplP (BM44_3034): ribosomal protein L16 [K02878]
* rplQ (BM44_3014): ribosomal protein L17 [K02879]
* rplR (BM44_3025): ribosomal protein L18 [K02881]
* rplS (BM44_2761): ribosomal protein L19 [K02884]
* rplT (BM44_2120): ribosomal protein L20 [K02887]
* rplU (BM44_110): ribosomal protein L21 [K02888]
* rplV (BM44_3036): ribosomal protein L22 [K02890]
* rplW (BM44_3039): 50S ribosomal protein L23 [K02892]
* rplX (BM44_3030): ribosomal protein L24 [K02895]
* BM44_417: ribosomal protein L25, Ctc-form [K02897]
* rpmA (BM44_109): ribosomal protein L27 [K02899]
* rpmB (BM44_1127): ribosomal protein L28 [K02902]
* rpmC (BM44_3033): ribosomal protein L29 [K02904]
* rpmD (BM44_3023): ribosomal protein L30 [K02907]
* rpmE (BM44_1969): ribosomal protein L31 [K02909]
* rpmF (BM44_1395): ribosomal protein L32 [K02911]
* rpmG (BM44_1126): ribosomal protein L33 [K02913]
* rpmH (BM44_2967): ribosomal protein L34 [K02914]
* rpmI (BM44_2121): ribosomal protein L35 [K02916]
* rpmJ (BM44_3019): ribosomal protein L36 [K02919]
* BM44_2562: 16S ribosomal RNA [K01977]
* BM44_2980: 16S ribosomal RNA [K01977]
* BM44_4086: 16S ribosomal RNA [K01977]
* BM44_4870: 16S ribosomal RNA [K01977]
* BM44_2976: 23S ribosomal RNA [K01980]
* BM44_4090: 23S ribosomal RNA [K01980]
* BM44_4866: 23S ribosomal RNA [K01980]
* BM44_2975: 5S ribosomal RNA [K01985]
* BM44_4091: 5S ribosomal RNA [K01985]
* BM44_4865: 5S ribosomal RNA [K01985]
